Chromatin organisation > DNA methylation > RNA-independent DNA methylation > BAH-PHD-CPL chromatin silencing regulator complex > regulatory component (AIPP3)
Cucumis sativus, MapMan bin assignment (MapMan store resource 536)

Identifier: 12.5.2.7.1
Parent bin: Chromatin organisation > DNA methylation > RNA-independent DNA methylation > BAH-PHD-CPL chromatin silencing regulator complex

Genes assigned to this bin (1):
- csav3_5g002820
